Alloclostridium_intestinigallinarum_corn_gapFilled_adapted (ParkinsonLab/Chicken_microbiome): PHLOROGLUCINOL-DEG-PWY
Organism: Candidatus Alloclostridium intestinigallinarum
5 reactions and 1 gene.

- Acetate + Butyryl-CoA <=> Acetyl-CoA + Butyrate in the cytosol. Butanoyl-CoA:acetate CoA-transferase (EC 2.8.3.8), encoded by k141_676_1055_6.
- Acetate + Acetoacetyl-CoA <=> Acetyl-CoA + Acetoacetate in the cytosol. Acetoacetyl-CoA:acetate CoA-transferase (EC 2.8.3.1, 2.8.3.8), encoded by k141_676_1055_6.
- H+ + Acetyl-CoA + 3-Hydroxy-5-oxohexanoate <=> Acetate + 3-Hydroxy-5-oxohexanoyl-CoA in the cytosol. 3-hydroxy-5-oxohexanoyl-CoA:acetate CoA-transferase (EC 2.8.3.1, 2.8.3.8), encoded by k141_676_1055_6.
- Acetate + Acyl-CoA => H+ + Acetyl-CoA + Alkanate in the cytosol. Acyl-CoA:acetate CoA-transferase (EC 2.8.3.1, 2.8.3.8), encoded by k141_676_1055_6.
- Acetyl-CoA + Hexanoate <=> Acetate + Hexanoyl-CoA in the cytosol. Acetyl-CoA:hexanoate-CoA transferase (EC 2.8.3.1, 2.8.3.8), encoded by k141_676_1055_6.